Organism: Flaviramulus basaltis. Proteins placed by automatic annotation (unreviewed entries).

Sub-pathway: UMP from uridine
Step 1 of 1: uridine/cytidine kinase (EC 2.7.1.48). Genes: SAMN05428642_10378 (A0A1K2IM15)
  cytidine + ATP = CMP + ADP + H(+) [RHEA:24674]
  uridine + ATP = UMP + ADP + H(+) [RHEA:16825]

Pathway: UMP biosynthesis via salvage pathway (pyrimidine metabolism) in Flaviramulus basaltis.
